One subsystem of iYLI647 (YeastsModels), a genome-scale metabolic model of Yarrowia lipolytica CLIB122: 11 reactions and 12 genes.

reaction | equation | compartment | EC | gene rule | PMID
Aminobutyraldehyde dehydrogenase mitochondrial | 4_Aminobutanal + H2O + NAD+ -> 2 H + 4_Aminobutanoate + Nicotinamide adenine dinucleotide reduced | mitochondrion | 1.2.1.-, 1.2.1.19, 1.2.1.3 | YALI0C03025g | -
N acetylputrescine oxygen oxireductase deaminating | H2O + O2 + N_Acetylputrescine -> Ammonium + Hydrogen_peroxide + N4_Acetylaminobutanal | cytoplasm | 1.4.3.4 | - | -
glutathione peridoxase | Hydrogen_peroxide + 2 Reduced_glutathione <-> 2 H2O + Oxidized_glutathione | cytoplasm | - | YALI0E02310g | -
glutathione oxidoreductase | H + Nicotinamide adenine dinucleotide phosphate reduced + Oxidized_glutathione -> NADP+ + 2 Reduced_glutathione | cytoplasm | - | YALI0E18029g | -
g glutamyltransferase | L_Alanine + Reduced_glutathione -> Cys_Gly + 5 L Glutamyl L alanine | cytoplasm | 2.3.2.2 | YALI0C11363g and YALI0C20669g | -
N4 AcetylaminobutanalNAD oxidoreductase | H2O + NAD+ + N4_Acetylaminobutanal -> 2 H + Nicotinamide adenine dinucleotide reduced + 4_Acetamidobutanoate | cytoplasm | 1.2.1.3 | YALI0B01298g and YALI0C03025g and YALI0E00264g and YALI0F23793g | -
4 acetamidobutyrate deacetylase | H2O + 4_Acetamidobutanoate -> 4_Aminobutanoate + Acetate | cytoplasm | 3.5.1.63 | - | -
nitrilase | 2 H2O + alpha_Aminopropiononitrile -> L_Alanine + Ammonium | cytoplasm | 3.5.5.1 | (YALI0B07359g) or (YALI0F29139g) | -
nitrilase | 2 H2O + gamma Amino gamma cyanobutanoate -> L_Glutamate + Ammonium | cytoplasm | 3.5.5.1 | (YALI0B07359g) or (YALI0F29139g) | -
gamma glutamylcysteine synthetase | ATP + L_Glutamate + L_Cysteine -> H + Phosphate + ADP + gamma L Glutamyl L cysteine | cytoplasm | 6.3.2.2 | YALI0E30129g | -
glutathione synthetase | ATP + Glycine + gamma L Glutamyl L cysteine -> H + Phosphate + ADP + Reduced_glutathione | cytoplasm | 6.3.2.3 | YALI0C17831g | -

Genes: YALI0C03025g, YALI0E30129g, YALI0E18029g, YALI0E02310g, YALI0C17831g, YALI0C11363g, YALI0C20669g, YALI0B01298g, YALI0E00264g, YALI0F23793g, YALI0B07359g, YALI0F29139g

Subsystem: Other Amino Acid Metabolism